Gut microbiome atlas model msp_1568: Fatty acid biosynthesis
Organism: unclassified Prevotella (metagenomic species pangenome msp_1568)
28 reactions.
The model file names no subsystems; reactions are grouped by the subsystem or pathway that their identifiers have in BiGG, VMH, KEGG or MetaCyc, so a group may be only a fragment of its pathway.

1. Acetyl-CoA:carbon-dioxide ligase (ADP-forming) (rxn00533), EC 6.4.1.2
   ATP + Acetyl-CoA + H2CO3 <=> ADP + Phosphate + H+ + Malonyl-CoA  (cytosol)

2. malonyl-ACP:[acyl-carrier-protein] transferase (rxn05465), EC 2.3.1.0, 2.3.1.39, 2.3.1.85, 2.3.1.86
   Malonyl-CoA + ACP <=> CoA + Malonyl-acyl-carrierprotein-  (cytosol)

3. Octanoyl-[acyl-carrier protein]:malonyl-[acyl-carrier-protein] (rxn05343), EC 2.3.1.41, 2.3.1.85, 2.3.1.86, 2.3.1.179, 2.3.1.180
   H+ + Octanoyl-ACP + Malonyl-acyl-carrierprotein- => CO2 + 3-oxodecanoyl-acp + ACP  (cytosol)

4. (3R)-3-Hydroxydecanoyl-[acyl-carrier-protein]:NADP+ oxidoreductase (rxn05338), EC 1.1.1.100, 2.3.1.85, 2.3.1.86
   NADPH + H+ + 3-oxodecanoyl-acp => NADP + (R)-3-Hydroxydecanoyl-[acyl-carrier protein]  (cytosol)

5. (3R)-3-Hydroxybutanoyl-[acyl-carrier-protein] hydro-lyase (rxn05333), EC 2.3.1.85, 2.3.1.86, 4.2.1.58, 4.2.1.60, 4.2.1.61
   (R)-3-Hydroxydecanoyl-[acyl-carrier protein] <=> H2O + (2E)-Decenoyl-[acp]  (cytosol)

6. Tetradecanoyl-[acyl-carrier protein]:malonyl-[acyl-carrier-protein] (rxn05344), EC 2.3.1.41, 2.3.1.85, 2.3.1.86, 2.3.1.179, 2.3.1.180
   H+ + Myristoyl-ACP + Malonyl-acyl-carrierprotein- => CO2 + 3-oxohexadecanoyl-acp + ACP  (cytosol)

7. (3R)-3-Hydroxypalmitoyl-[acyl-carrier-protein]:NADP+ oxidoreductase (rxn05336), EC 1.1.1.100, 2.3.1.85, 2.3.1.86
   NADPH + H+ + 3-oxohexadecanoyl-acp => NADP + R-3-hydroxypalmitoyl-acyl-carrierprotein-  (cytosol)

8. (3R)-3-Hydroxypalmitoyl-[acyl-carrier-protein] hydro-lyase (rxn05332), EC 2.3.1.85, 2.3.1.86, 4.2.1.61
   R-3-hydroxypalmitoyl-acyl-carrierprotein- <=> H2O + (2E)-Hexadecenoyl-[acp]  (cytosol)

9. dodecanoyl-[acyl-carrier-protein]:malonyl-[acyl-carrier-protein] (rxn05345), EC 2.3.1.41, 2.3.1.85, 2.3.1.86, 2.3.1.179, 2.3.1.180
   H+ + Dodecanoyl-ACP + Malonyl-acyl-carrierprotein- => CO2 + 3-oxotetradecanoyl-acp + ACP  (cytosol)

10. (3R)-3-Hydroxytetradecanoyl-[acyl-carrier-protein]:NADP+ (rxn05342), EC 1.1.1.100, 2.3.1.85, 2.3.1.86
   NADPH + H+ + 3-oxotetradecanoyl-acp => NADP + HMA  (cytosol)

11. (3R)-3-Hydroxypalmitoyl-[acyl-carrier-protein] hydro-lyase (rxn05335), EC 2.3.1.85, 2.3.1.86, 4.2.1.61
   HMA <=> H2O + (2E)-Tetradecenoyl-[acp]  (cytosol)

12. butyryl-[acyl-carrier protein]:malonyl-[acyl-carrier-protein] (rxn05346), EC 2.3.1.41, 2.3.1.85, 2.3.1.86, 2.3.1.179, 2.3.1.180
   H+ + Butyryl-ACP + Malonyl-acyl-carrierprotein- => CO2 + 3-Oxohexanoyl-[acp] + ACP  (cytosol)

13. (3R)-3-Hydroxyhexanoyl-[acyl-carrier-protein]:NADP+ oxidoreductase (rxn05337), EC 1.1.1.100, 2.3.1.85, 2.3.1.86
   NADPH + H+ + 3-Oxohexanoyl-[acp] => NADP + D-3-Hydroxyhexanoyl-[acp]  (cytosol)

14. (3R)-3-Hydroxybutanoyl-[acyl-carrier-protein] hydro-lyase (rxn05330), EC 2.3.1.85, 2.3.1.86, 4.2.1.58
   D-3-Hydroxyhexanoyl-[acp] <=> H2O + (2E)-Hexenoyl-[acp]  (cytosol)

15. Acyl-[acyl-carrier-protein]:malonyl-[acyl-carrier-protein] (rxn05347), EC 2.3.1.41, 2.3.1.85, 2.3.1.86, 2.3.1.179, 2.3.1.180
   H+ + Malonyl-acyl-carrierprotein- + Acetyl-ACP => CO2 + Acetoacetyl-ACP + ACP  (cytosol)

16. (3R)-3-Hydroxybutanoyl-[acyl-carrier protein]:NADP+ oxidoreductase (rxn05339), EC 1.1.1.100, 2.3.1.85, 2.3.1.86
   NADP + (R)-3-Hydroxybutanoyl-[acyl-carrier protein] <=> NADPH + H+ + Acetoacetyl-ACP  (cytosol)

17. Decanoyl-[acyl-carrier protein]:malonyl-[acyl-carrier-protein] (rxn05348), EC 2.3.1.41, 2.3.1.85, 2.3.1.86, 2.3.1.179, 2.3.1.180
   H+ + Decanoyl-ACP + Malonyl-acyl-carrierprotein- => CO2 + 3-oxododecanoyl-acp + ACP  (cytosol)

18. (3R)-3-Hydroxydodecanoyl-[acyl-carrier-protein]:NADP+ oxidoreductase (rxn05340), EC 1.1.1.100, 2.3.1.85, 2.3.1.86
   NADPH + H+ + 3-oxododecanoyl-acp => NADP + D-3-Hydroxydodecanoyl-[acp]  (cytosol)

19. (3R)-3-Hydroxybutanoyl-[acyl-carrier-protein] hydro-lyase (rxn05331), EC 2.3.1.85, 2.3.1.86, 4.2.1.58, 4.2.1.60, 4.2.1.61
   D-3-Hydroxydodecanoyl-[acp] <=> H2O + (2E)-Dodecenoyl-[acp]  (cytosol)

20. hexanoyl-[acyl-carrier protein]:malonyl-[acyl-carrier-protein] (rxn05350), EC 2.3.1.41, 2.3.1.85, 2.3.1.86, 2.3.1.179, 2.3.1.180
   H+ + Hexanoyl-ACP + Malonyl-acyl-carrierprotein- => CO2 + 3-oxooctanoyl-acp + ACP  (cytosol)

21. (3R)-3-Hydroxyoctanoyl-[acyl-carrier-protein]:NADP+ oxidoreductase (rxn05341), EC 1.1.1.100, 2.3.1.85, 2.3.1.86
   NADPH + H+ + 3-oxooctanoyl-acp => NADP + (R)-3-Hydroxyoctanoyl-[acyl-carrier protein]  (cytosol)

22. (3R)-3-Hydroxybutanoyl-[acyl-carrier-protein] hydro-lyase (rxn05334), EC 2.3.1.85, 2.3.1.86, 4.2.1.58, 4.2.1.59, 4.2.1.61
   (R)-3-Hydroxyoctanoyl-[acyl-carrier protein] <=> H2O + (2E)-Octenoyl-[acp]  (cytosol)

23. Palmitate:CoA ligase (AMP-forming) (rxn00947), EC 6.2.1.3
   ATP + CoA + H+ + Palmitate => PPi + AMP + Palmitoyl-CoA  (cytosol)

24. (3R)-3-Hydroxybutanoyl-[acyl-carrier-protein] hydro-lyase (rxn05329), EC 4.2.1.58
   (R)-3-Hydroxybutanoyl-[acyl-carrier protein] <=> H2O + But-2-enoyl-[acyl-carrier protein]  (cytosol)

25. Dodecanoyl-[acyl-carrier-protein] hydrolase (rxn06556), EC 3.1.2.21, 3.1.2.14
   H2O + Dodecanoyl-ACP => H+ + ddca + ACP  (cytosol)

26. 3oxoacyl-acp reductase (c18:0) (rxn07577), EC 1.1.1.100
   NADPH + H+ + 3-Oxostearoyl-[acp] => NADP + 3-Hydroxystearoyl-[acp]  (cytosol)

27. fatty-acyl-ACP hydrolase (rxn08433), EC 3.1.2.14, 3.1.2.-
   H2O + Decanoyl-ACP => H+ + Decanoate + ACP  (cytosol)

28. fatty-acyl-ACP hydrolase (rxn08438), EC 3.1.2.14, 3.1.2.-
   H2O + Octanoyl-ACP => H+ + octanoate + ACP  (cytosol)